D-galactose degradation I (Leloir pathway)

Organism: Zea mays M162W
Source: MaizeGDB_E2P2_M162W E2P2 pathway table (computationally predicted pathway/genome database)

Identifier: PWY-6317
Synonyms: Leloir pathway
Pathway class: Galactose Degradation
Linked pathways: β-D-galactopyranose -> lactose degradation III; α-D-glucopyranose 1-phosphate -> glucose and glucose-1-phosphate degradation; D-glucopyranose 6-phosphate -> glycolysis I (from glucose 6-phosphate)
Evidence in the reference record: experimental

Summary (from the reference record of this pathway):
Summary from MetaCyc: The enzymes of the Leloir pathway (here named galactose degradation I (Leloir pathway)) catalyze the conversion of D-galactose to the more metabolically versatile D-glucopyranose 6-phosphate. This pathway is required since galactose itself cannot be used for glycolysis directly. In most organisms five enzymes are required to catalyze this conversion: a galactose-1-epimerase, a galactokinase, a galactose-1-phosphate uridylyltransferase, a UDP-glucose 4-epimerase, and a β-phosphoglucomutase. Galactose-1-epimerase participates by producing the galactokinase substrate α-D-galactose from its β-anomer [PMID 8647345]. The only product of this pathway is β-D-glucose 6-phosphate. The other product, UDP-α-D-glucose, is consumed by galactose-1-phosphate uridylyltransferase, forming a cycle. The cycle requires an initial amount of UDP-α-D-glucose, which is produced by EC 2.7.7.9, UTP—glucose-1-phosphate uridylyltransferase. The only difference between this pathway and the one described in D-galactose degradation V (Leloir pathway) is at the end of the pathway. Here α-D-glucose 1-phosphate first mutarotates spontaneously to form β-D-glucose 1-phosphate, which is converted to β-D-glucose 6-phosphate by EC 5.4.2.6, β-phosphoglucomutase. In D-galactose degradation V (Leloir pathway) α-D-glucose 1-phosphate is converted directly to D-glucopyranose 6-phosphate by the action of EC 5.4.2.2, phosphoglucomutase (α-D-glucose-1,6-bisphosphate-dependent) or EC 5.4.2.5, phosphoglucomutase (glucose-cofactor).

Steps:
1. UDP-α-D-galactose <=> UDP-α-D-glucose (EC 5.1.3.2; UDPGLUCEPIM-RXN)
   enzyme: UDP-glucose 4-epimerase, encoded by Zm00033ab017970, Zm00033ab045070, Zm00033ab103290, Zm00033ab328660, Zm00033ab338650
   follows step 4
2. β-D-galactopyranose => α-D-galactopyranose (EC 5.1.3.3; ALDOSE1EPIM-RXN)
   enzyme: aldose 1-epimerase, encoded by Zm00033ab019410, Zm00033ab067540, Zm00033ab084940, Zm00033ab084950, Zm00033ab084960, Zm00033ab093890, Zm00033ab232690, Zm00033ab259120, Zm00033ab449140
3. α-D-galactopyranose + ATP => H+ + α-D-galactose 1-phosphate + ADP (EC 2.7.1.6; GALACTOKIN-RXN)
   enzyme: galactokinase, encoded by Zm00033ab066660
4. UDP-α-D-glucose + α-D-galactose 1-phosphate => UDP-α-D-galactose + α-D-glucopyranose 1-phosphate (EC 2.7.7.12; GALACTURIDYLYLTRANS-RXN)
   no enzyme is linked to this step in the database
   follows step 1
5. α-D-glucopyranose 1-phosphate <=> D-glucopyranose 6-phosphate (EC 5.4.2.2; PHOSPHOGLUCMUT-RXN)
   enzyme: phosphoglucomutase (alpha-D-glucose-1,6-bisphosphate-dependent), encoded by Zm00033ab057790, Zm00033ab169400, Zm00033ab228860, Zm00033ab291550, Zm00033ab291590, Zm00033ab324730, Zm00033ab327620

Genes (22): Zm00033ab017970, Zm00033ab045070, Zm00033ab103290, Zm00033ab328660, Zm00033ab338650, Zm00033ab019410, Zm00033ab067540, Zm00033ab084940, Zm00033ab084950, Zm00033ab084960, Zm00033ab093890, Zm00033ab232690, Zm00033ab259120, Zm00033ab449140, Zm00033ab066660, Zm00033ab057790, Zm00033ab169400, Zm00033ab228860, Zm00033ab291550, Zm00033ab291590, Zm00033ab324730, Zm00033ab327620
